EMBL GEMs Bernardetia litoralis DSM 6794: 4 hydroxyphenylacetate catabolism
Organism: Bernardetia litoralis DSM 6794
6 reactions and 4 genes.
The model file names no subsystems; reactions are grouped by the subsystem or pathway that their identifiers have in BiGG, VMH, KEGG or MetaCyc, so a group may be only a fragment of its pathway.

- H+ + Nicotinamide adenine dinucleotide - reduced + O2 + 4-Hydroxyphenylacetate → H2O + Nicotinamide adenine dinucleotide + 3-4-Dihydroxyphenylacetate in the cytosol. 4 hydroxyphenylacetate 3 monooxygenase nadh (EC 1.14.14.9), encoded by WP_014796140.1.
- O2 + 3-4-Dihydroxyphenylacetate → H+ + 2-Hydroxy-5-carboxymethylmuconate-Semialdehyde in the cytosol. 3 4 dihydroxyphenylacetate 2 3 dioxygenase (EC 1.13.11.15), encoded by WP_014797765.1.
- H2O + Nicotinamide adenine dinucleotide + 2-Hydroxy-5-carboxymethylmuconate-Semialdehyde → 2 H+ + Nicotinamide adenine dinucleotide - reduced + 5-Carboxymethyl-2-hydroxymuconate in the cytosol. 4 carboxy 2 hydroxymuconate 6 semialdehyde dehydrogenase (EC 1.2.1.60), encoded by WP_014799745.1.
- H+ + 5-Carboxy-2-oxohept-3-enedioate → CO2 + 2-Hydroxyhepta-2-4-dienedioate in the cytosol. 5 carboxy 2 oxohept 3 enedioate decarboxylation, encoded by WP_014797208.1.
- H2O + 2-Hydroxyhepta-2-4-dienedioate → 4-Hydroxy-2-ketopimelate in the cytosol. 2hh24dd hydratase, no gene assigned.
- 4-Hydroxy-2-ketopimelate → Pyruvate + Succinic semialdehyde in the cytosol. 4h2kpi Lyase (EC 4.1.2.52), no gene assigned.